Aminoacyl-tRNA biosynthesis - Dermacoccus nishinomiyaensis
KEGG pathway dni00970
Organism: Dermacoccus nishinomiyaensis (Prokaryotes > Bacteria > Actinomycetota > Dermacoccus)
Genes are placed on KEGG's reference pathway by orthology. The organism may not use every step.
Class: Genetic Information Processing > Translation

[Reactions]
* L-Tyrosine => L-Tyrosyl-tRNA(Tyr). ATP + L-Tyrosine + tRNA(Tyr) <=> AMP + Diphosphate + L-Tyrosyl-tRNA(Tyr) (R02918, EC 6.1.1.1). Catalysed by tyrosyl-tRNA synthetase: HX89_08575.
* L-Alanine => L-Alanyl-tRNA. ATP + L-Alanine + tRNA(Ala) <=> AMP + Diphosphate + L-Alanyl-tRNA (R03038, EC 6.1.1.7). Catalysed by alanyl-tRNA synthetase: HX89_08420.
* L-Arginine => L-Arginyl-tRNA(Arg). ATP + L-Arginine + tRNA(Arg) <=> AMP + Diphosphate + L-Arginyl-tRNA(Arg) (R03646, EC 6.1.1.19). Catalysed by arginyl-tRNA synthetase: HX89_02035.
* L-Asparaginyl-tRNA(Asn) => L-Aspartyl-tRNA(Asn). L-Asparaginyl-tRNA(Asn) + L-Glutamate + Orthophosphate + ADP <=> L-Aspartyl-tRNA(Asn) + L-Glutamine + ATP + H2O (R04212, EC 6.3.5.6). Catalysed by aspartyl-tRNA(Asn)/glutamyl-tRNA(Gln) amidotransferase subunit A: HX89_05075; aspartyl-tRNA(Asn)/glutamyl-tRNA(Gln) amidotransferase subunit B: HX89_05080; aspartyl-tRNA(Asn)/glutamyl-tRNA(Gln) amidotransferase subunit C: HX89_05070.
* L-Cysteine => L-Cysteinyl-tRNA(Cys). ATP + L-Cysteine + tRNA(Cys) <=> AMP + Diphosphate + L-Cysteinyl-tRNA(Cys) (R03650, EC 6.1.1.16). Catalysed by cysteinyl-tRNA synthetase: HX89_11755.
* Glutaminyl-tRNA => L-Glutamyl-tRNA(Gln). Glutaminyl-tRNA + L-Glutamate + Orthophosphate + ADP <=> L-Glutamyl-tRNA(Gln) + L-Glutamine + ATP + H2O (R03905, EC 6.3.5.7). Catalysed by aspartyl-tRNA(Asn)/glutamyl-tRNA(Gln) amidotransferase subunit A: HX89_05075; aspartyl-tRNA(Asn)/glutamyl-tRNA(Gln) amidotransferase subunit B: HX89_05080; aspartyl-tRNA(Asn)/glutamyl-tRNA(Gln) amidotransferase subunit C: HX89_05070.
* Glycine => Glycyl-tRNA(Gly). ATP + Glycine + tRNA(Gly) <=> AMP + Diphosphate + Glycyl-tRNA(Gly) (R03654, EC 6.1.1.14). Catalysed by glycyl-tRNA synthetase: HX89_11090.
* L-Histidine => L-Histidyl-tRNA(His). ATP + L-Histidine + tRNA(His) <=> AMP + Diphosphate + L-Histidyl-tRNA(His) (R03655, EC 6.1.1.21). Catalysed by histidyl-tRNA synthetase: HX89_06875.
* L-Isoleucine => L-Isoleucyl-tRNA(Ile). ATP + L-Isoleucine + tRNA(Ile) <=> AMP + Diphosphate + L-Isoleucyl-tRNA(Ile) (R03656, EC 6.1.1.5). Catalysed by isoleucyl-tRNA synthetase: ileS (HX89_05440).
* L-Leucine => L-Leucyl-tRNA. ATP + L-Leucine + tRNA(Leu) <=> AMP + Diphosphate + L-Leucyl-tRNA (R03657, EC 6.1.1.4). Catalysed by leucyl-tRNA synthetase: HX89_05765.
* L-Lysine => L-Lysyl-tRNA. ATP + L-Lysine + tRNA(Lys) <=> AMP + Diphosphate + L-Lysyl-tRNA (R03658, EC 6.1.1.6). Catalysed by lysyl-tRNA synthetase, class I: HX89_12185; lysyl-tRNA synthetase, class II: lysS (HX89_13860).
* L-Methionine => L-Methionyl-tRNA. ATP + L-Methionine + tRNA(Met) <=> AMP + Diphosphate + L-Methionyl-tRNA (R03659, EC 6.1.1.10). Catalysed by methionyl-tRNA synthetase: HX89_11325.
* L-Methionyl-tRNA + 10-Formyltetrahydrofolate <=> Tetrahydrofolate + N-Formylmethionyl-tRNA (R03940, EC 2.1.2.9). Catalysed by methionyl-tRNA formyltransferase: HX89_08290.
* L-Phenylalanine => L-Phenylalanyl-tRNA(Phe). ATP + L-Phenylalanine + tRNA(Phe) <=> AMP + Diphosphate + L-Phenylalanyl-tRNA(Phe) (R03660, EC 6.1.1.20). Catalysed by phenylalanyl-tRNA synthetase alpha chain: HX89_08630; phenylalanyl-tRNA synthetase beta chain: HX89_08625.
* L-Proline => L-Prolyl-tRNA(Pro). ATP + L-Proline + tRNA(Pro) <=> AMP + Diphosphate + L-Prolyl-tRNA(Pro) (R03661, EC 6.1.1.15). Catalysed by prolyl-tRNA synthetase: HX89_09500.
* L-Serine => L-Seryl-tRNA(Ser). ATP + L-Serine + tRNA(Ser) <=> AMP + Diphosphate + L-Seryl-tRNA(Ser) (R03662, EC 6.1.1.11). Catalysed by seryl-tRNA synthetase: HX89_01840.
* L-Threonine => L-Threonyl-tRNA(Thr). ATP + L-Threonine + tRNA(Thr) <=> AMP + Diphosphate + L-Threonyl-tRNA(Thr) (R03663, EC 6.1.1.3). Catalysed by threonyl-tRNA synthetase: thrS (HX89_06745).
* L-Tryptophan => L-Tryptophanyl-tRNA(Trp). ATP + L-Tryptophan + tRNA(Trp) <=> AMP + Diphosphate + L-Tryptophanyl-tRNA(Trp) (R03664, EC 6.1.1.2). Catalysed by tryptophanyl-tRNA synthetase: HX89_10635.
* L-Valine => L-Valyl-tRNA(Val). ATP + L-Valine + tRNA(Val) <=> AMP + Diphosphate + L-Valyl-tRNA(Val) (R03665, EC 6.1.1.9). Catalysed by valyl-tRNA synthetase: valS (HX89_05410).
* L-Aspartate => L-Aspartyl-tRNA(Asp). tRNA(Asp) + L-Aspartate + ATP <=> L-Aspartyl-tRNA(Asp) + Diphosphate + AMP (R05577, EC 6.1.1.12). Catalysed by aspartyl-tRNA synthetase: HX89_08500.
* L-Glutamate => L-Glutamyl-tRNA(Glu). tRNA(Glu) + L-Glutamate + ATP <=> L-Glutamyl-tRNA(Glu) + Diphosphate + AMP (R05578, EC 6.1.1.17). Catalysed by glutamyl-tRNA synthetase: HX89_09900.
* L-Serine => L-Seryl-tRNA(Sec). ATP + L-Serine + tRNA(Sec) <=> AMP + Diphosphate + L-Seryl-tRNA(Sec) (R08218, EC 6.1.1.11). Catalysed by seryl-tRNA synthetase: HX89_01840.
* L-Seryl-tRNA(Sec) => L-Selenocysteinyl-tRNA(Sec). L-Seryl-tRNA(Sec) + Selenophosphoric acid <=> L-Selenocysteinyl-tRNA(Sec) + Orthophosphate (R08219, EC 2.9.1.1). Catalysed by L-seryl-tRNA(Ser) seleniumtransferase: HX89_02665.

[Other genes on the map]
* HX89_00720: tRNA-Ala [K14218]
* HX89_09270: tRNA-Ala [K14218]
* HX89_09275: tRNA-Ala [K14218]
* HX89_11370: tRNA-Ala [K14218]
* HX89_02690: tRNA-Arg [K14219]
* HX89_04740: tRNA-Arg [K14219]
* HX89_05250: tRNA-Arg [K14219]
* HX89_11490: tRNA-Arg [K14219]
* HX89_09040: tRNA-Asn [K14220]
* HX89_12060: tRNA-Asp [K14221]
* HX89_06675: tRNA-Cys [K14222]
* HX89_09895: tRNA-Gln [K14223]
* HX89_11280: tRNA-Gln [K14223]
* HX89_09890: tRNA-Glu [K14224]
* HX89_12055: tRNA-Glu [K14224]
* HX89_02195: tRNA-Gly [K14225]
* HX89_05360: tRNA-Gly [K14225]
* HX89_06670: tRNA-Gly [K14225]
* HX89_06695: tRNA-Gly [K14225]
* HX89_05245: tRNA-His [K14226]
* HX89_00710: tRNA-Ile [K14227]
* HX89_00805: tRNA-Leu [K14228]
* HX89_05205: tRNA-Leu [K14228]
* HX89_07525: tRNA-Leu [K14228]
* HX89_08130: tRNA-Leu [K14228]
* HX89_11175: tRNA-Leu [K14228]
* HX89_05220: tRNA-Lys [K14229]
* HX89_05230: tRNA-Lys [K14229]
* HX89_11975: tRNA-Lys [K14229]
* HX89_03620: tRNA-Met [K14230]
* HX89_04570: tRNA-Met [K14230]
* HX89_09005: tRNA-Met [K14230]
* HX89_12065: tRNA-Phe [K14231]
* HX89_05365: tRNA-Pro [K14232]
* HX89_06930: tRNA-Pro [K14232]
* HX89_12905: tRNA-Pro [K14232]
* HX89_02250: tRNA-Ser [K14233]
* HX89_02495: tRNA-Ser [K14233]
* HX89_13080: tRNA-Ser [K14233]
* HX89_13105: tRNA-Ser [K14233]
* HX89_03615: tRNA-Thr [K14234]
* HX89_11675: tRNA-Thr [K14234]
* HX89_12680: tRNA-Thr [K14234]
* HX89_03650: tRNA-Trp [K14235]
* HX89_03575: tRNA-Tyr [K14236]
* HX89_06680: tRNA-Val [K14237]
* HX89_06700: tRNA-Val [K14237]
* HX89_06725: tRNA-Val [K14237]
* HX89_08940: tRNA-Val [K14237]
* HX89_02660: tRNA-Sec [K14238]
